D-galactonate degradation in Mangrovibacter plantisponsor

Class: Carbohydrate acid metabolism. Proteins placed by automatic annotation (unreviewed entries).

Sub-pathway: D-glyceraldehyde 3-phosphate and pyruvate from D-galactonate
Step 1 of 3: galactonate dehydratase (EC 4.2.1.6). Genes: dgoD (DES37_110122, A0A317PVE3)
  D-galactonate = 2-dehydro-3-deoxy-D-galactonate + H2O [RHEA:18649]
